Integrated stress response (ISR) signaling pathway - Serpula lacrymans
KEGG pathway sla04156
Organism: Serpula lacrymans (Eukaryotes > Fungi > Basidiomycetes > Agaricomycetes)
The steps and any description are KEGG's general ones. This genome's genes are matched to them by orthology.
Only part of this genome's gene assignments is listed here.
Class: Cellular Processes > Cell growth and death

Genes
* SERLADRAFT_457377: hypothetical protein [K03237]
* SERLADRAFT_368302: hypothetical protein [K03238]
* SERLADRAFT_372886: hypothetical protein [K03754]
* SERLADRAFT_416470: hypothetical protein [K04077; EC 5.6.1.7]
* SERLADRAFT_397816: hypothetical protein [K04079]
* SERLADRAFT_344371: hypothetical protein [K06269; EC 3.1.3.16]
* SERLADRAFT_457622: hypothetical protein [K06269; EC 3.1.3.16]
* TOR (SERLADRAFT_362618): phosphatidylinositol 3-kinase [K07203; EC 2.7.11.1]
* SERLADRAFT_454001: hypothetical protein [K07204]
* SERLADRAFT_358522: hypothetical protein [K07232; EC 4.3.2.7]
* SERLADRAFT_474086: hypothetical protein [K08266]
* SERLADRAFT_459092: hypothetical protein [K09490; EC 5.6.1.10]
* SERLADRAFT_451532: hypothetical protein [K11137]
* SERLADRAFT_374442: hypothetical protein [K16196; EC 2.7.11.1]
* SERLADRAFT_412501: hypothetical protein [K20403]
* SERLADRAFT_471477: hypothetical protein [K23010; EC 3.4.24.-]
